A KEGG organism pathway
Organism: Gossypium raimondii (Eukaryotes > Plants > Eudicots > Mallow family)
Genes are placed on KEGG's reference pathway by orthology. The organism may not use every step.

[Reaction sequence 1]
1) Pectin => Pectate. Pectin + n H2O <=> n Methanol + Pectate (R02362, EC 3.1.1.11). Catalysed by pectinesterase: 105761075, 105762172, 105762249, 105762454, 105762520, 105763239, 105763787, 105764038, 105764101, 105764860, 105764863, 105766883, 105767574, 105769342, 105769362, 105769464, 105770055, 105770056, 105770350, 105770861, 105773898, 105774747, 105774828, 105774964, 105775078, 105778672, 105778673, 105781642, 105781709, 105783935, 105784423, 105784876, 105785189, 105785676, 105786981, 105788562, 105788563, 105788611, 105790097, 105790840, 105791488, 105792495, 105792496, 105794455, 105795310, 105795435, 105796850, 105798158, 105798683, 105798744, 105800726, 105800727, 105800728, 105801626, 105802586, 105803004, 105803005, 128032419.
2) Pectate => Digalacturonate. Pectate + H2O <=> Digalacturonate + Pectate (R02360, EC 3.2.1.15). Catalysed by polygalacturonase: 105761647, 105764016, 105768785, 105775842, 105775923, 105775934, 105777021, 105778620, 105778790, 105781272, 105781875, 105781876, 105781979, 105790298, 105793072, 105793541, 105796159, 105797424, 105798253, 105799502, 105799996.
3) Digalacturonate => D-Galacturonate. Digalacturonate + H2O <=> 2 D-Galacturonate (R07413, EC 3.2.1.67). Catalysed by galacturan 1,4-alpha-galacturonidase: 105762701, 105767486, 105774829, 105774830, 105775531, 105777533, 105786645, 105790114, 105797390, 105798864, 105799947, 105800725.

[Reaction sequence 2]
1) myo-Inositol => D-Glucuronate. myo-Inositol + Oxygen <=> D-Glucuronate + H2O (R01184, EC 1.13.99.1). Catalysed by inositol oxygenase: 105762494, 105765001, 105770584, 105774597, 105776823, 105789362.
2) D-Glucuronate <=> D-Glucuronate 1-phosphate. ATP + D-Glucuronate <=> ADP + D-Glucuronate 1-phosphate (R01476, EC 2.7.1.43). Catalysed by glucuronokinase: 105798370.
3) D-Glucuronate 1-phosphate <=> UDP-glucuronate. UTP + D-Glucuronate 1-phosphate <=> Diphosphate + UDP-glucuronate (R01381, EC 2.7.7.64). Catalysed by UDP-sugar pyrophosphorylase: 105783427, 105792654.

[Further reactions]
  UDP-glucose <=> UDP-glucuronate. UDP-glucose + H2O + 2 NAD+ <=> UDP-glucuronate + 2 NADH + 2 H+ (R00286, EC 1.1.1.22). Catalysed by UDPglucose 6-dehydrogenase: 105763587, 105764476, 105784316, 105788243, 105794230, 105802497.
  D-Glucuronate <=> L-Gulonate. L-Gulonate + NADP+ <=> D-Glucuronate + NADPH + H+ (R01481, EC 1.1.1.2). Catalysed by alcohol dehydrogenase (NADP+): 105761840, 105764409, 105779420, 105779421, 105779422, 105779423, 105782346, 105785113, 105789859, 105794302, 105799827.
  Xylitol <=> D-Xylulose. Xylitol + NAD+ <=> D-Xylulose + NADH + H+ (R01896, EC 1.1.1.14). Catalysed by L-iditol 2-dehydrogenase: 105765579, 105765580, 105798495.
  D-Xylulose <=> D-Xylulose 5-phosphate. ATP + D-Xylulose <=> ADP + D-Xylulose 5-phosphate (R01639, EC 2.7.1.17). Catalysed by xylulokinase: 105769396.
  D-Glucose 1-phosphate => UDP-glucose. UTP + D-Glucose 1-phosphate <=> Diphosphate + UDP-glucose (R00289, EC 2.7.7.64, 2.7.7.9). Catalysed by UTP--glucose-1-phosphate uridylyltransferase: 105790402, 105803644, 105804359; UDP-sugar pyrophosphorylase: 105783427, 105792654.
  D-Xylose <=> D-Xylulose (R01432, EC 5.3.1.5). Catalysed by xylose isomerase: 105770482, 105772140.
  Pectate => D-Galacturonate. Pectate + H2O <=> D-Galacturonate + Pectate (R01982, EC 3.2.1.15, 3.2.1.67). Catalysed by polygalacturonase: 105761647, 105764016, 105768785, 105775842, 105775923, 105775934, 105777021, 105778620, 105778790, 105781272, 105781875, 105781876, 105781979, 105790298, 105793072, 105793541, 105796159, 105797424, 105798253, 105799502, 105799996; galacturan 1,4-alpha-galacturonidase: 105762701, 105767486, 105774829, 105774830, 105775531, 105777533, 105786645, 105790114, 105797390, 105798864, 105799947, 105800725.
  Pectate => 4-(4-Deoxy-alpha-D-gluc-4-enuronosyl)-D-galacturonate. Pectate <=> 4-(4-Deoxy-alpha-D-gluc-4-enuronosyl)-D-galacturonate + Pectate (R02361, EC 4.2.2.2). Catalysed by pectate lyase: 105762283, 105762284, 105764306, 105764766, 105765931, 105765932, 105766059, 105768435, 105768449, 105768564, 105771087, 105771847, 105772092, 105772093, 105772094, 105772099, 105772103, 105772104, 105773527, 105773986, 105776894, 105777453, 105777563, 105778441, 105779398, 105781182, 105784458, 105784554, 105784597, 105785842, 105786402, 105786634, 105788539, 105789843, 105793449, 105794575, 105795130, 105798260, 105798387, 105798877, 105799881, 105800345, 105802465, 105803267, 105804510, 128032009.
  D-Ribulose 5-phosphate <=> D-Xylulose 5-phosphate (R01529, EC 5.1.3.1). Catalysed by ribulose-phosphate 3-epimerase: 105764667, 105769478, 105778098, 105787700.
  D-Ribulose <=> D-Ribulose 5-phosphate. ATP + D-Ribulose <=> ADP + D-Ribulose 5-phosphate (R01526, EC 2.7.1.47). Catalysed by D-ribulokinase: 105769833; D-ribulokinase: 105783604.

[Compounds on the reference map, across all species]
Pyruvate; 2-Oxoglutarate; UDP-glucose; D-Glucose 1-phosphate; Glycerone phosphate; Glycerol; UDP-glucuronate; D-Xylose; D-Glucuronate; D-Ribulose 5-phosphate; 2-Dehydro-3-deoxy-D-gluconate; D-Arabinose; D-Xylulose 5-phosphate; L-Arabinose; Glycolaldehyde; D-Ribulose; D-Xylulose; L-Xylulose; D-Galacturonate; Xylitol; 2,5-Dioxopentanoate; Pectate; Ribitol; D-Lyxose; D-Xylonate; L-Ribulose; D-Mannonate; L-Arabitol; D-Tagaturonate; 3-Dehydro-L-gulonate; Pectin; CDP-ribitol; L-Gulonate; D-Altronate; D-Fructuronate; D-Ribitol 5-phosphate; L-Ribulose 5-phosphate; L-Lyxose; D-Arabitol; D-Xylonolactone; Digalacturonate; L-Glyceraldehyde; D-Xylono-1,4-lactone; beta-D-Glucuronoside; L-Xylulose 5-phosphate; 2-Dehydro-3-deoxy-D-xylonate; 5-Dehydro-4-deoxy-D-glucuronate; (4S)-4,6-Dihydroxy-2,5-dioxohexanoate; (4R,5S)-4,5,6-Trihydroxy-2,3-dioxohexanoate; D-Glucuronate 1-phosphate; L-Xylonate; L-Lyxonate; 4-(4-Deoxy-alpha-D-gluc-4-enuronosyl)-D-galacturonate; L-Xylulose 1-phosphate; 3-Dehydro-L-gulonate 6-phosphate; L-Galactonate; 2-Dehydro-3-deoxy-L-galactonate; D-Ribulose 1-phosphate; 4-Deoxy-L-threo-hex-4-enopyranuronate

The pathway described above: Pentose and glucuronate interconversions - Gossypium raimondii
KEGG pathway gra00040
Class: Metabolism > Carbohydrate metabolism

[Modules complete in this genome]
  Pectin degradation (M00081)
  UDP-GlcA biosynthesis, myo-inositol => GlcA => UDP-GlcA (M00994)

[Related pathways]
  Glycolysis / Gluconeogenesis; Citrate cycle (TCA cycle); Pentose phosphate pathway; Galactose metabolism; Ascorbate and aldarate metabolism; Amino sugar and nucleotide sugar metabolism; Glycerolipid metabolism; Inositol phosphate metabolism; Riboflavin metabolism
